Ubiquinone and other terpenoid-quinone biosynthesis - Streptomyces finlayi
KEGG pathway sfiy00130
Organism: Streptomyces finlayi (Prokaryotes > Bacteria > Actinomycetota > Streptomyces)
Genes are placed on KEGG's reference pathway by orthology. The organism may not use every step.
Class: Metabolism > Metabolism of cofactors and vitamins

Ubiquinone (UQ), also called coenzyme Q, and plastoquinone (PQ) are electron carriers in oxidative phosphorylation and photosynthesis, respectively. The quinoid nucleus of ubiquinone is derived from the shikimate pathway; 4-hydroxybenzoate is directly formed from chorismate in bacteria, while it can be formed from either chorismate or tyrosine in yeast. The following biosynthesis of terpenoid moiety involves reactions of prenylation, decarboxylation, and three hydroxylations alternating with three methylations. The order of these reactions are somewhat different between bacteria and yeast. Phylloquinone (vitamin K1), menaquinone (vitamin K2), and tocopherol (vitamin E) are fat-soluble vitamins. Phylloquinone is a compound present in all photosynthetic plants serving as a cofactor for photosystem I-mediated electron transport. Menaquinone is an obligatory component of the electron-transfer pathway in bacteria.

[Menaquinone biosynthesis, futalosine pathway (module M00930, complete in this genome)]
1) Chorismate => 3-[(1-Carboxyvinyl)oxy]benzoate. Chorismate <=> 3-[(1-Carboxyvinyl)oxy]benzoate + H2O (R10666, EC 4.2.1.151). Catalysed by chorismate dehydratase: F0344_14485.
2) 3-[(1-Carboxyvinyl)oxy]benzoate => 6-Amino-6-deoxyfutalosine. S-Adenosyl-L-methionine + 3-[(1-Carboxyvinyl)oxy]benzoate + H2O <=> 6-Amino-6-deoxyfutalosine + L-Methionine + HCO3- (R10667, EC 2.5.1.120). Catalysed by aminodeoxyfutalosine synthase: mqnE (F0344_20825).
3) 6-Amino-6-deoxyfutalosine => Futalosine. 6-Amino-6-deoxyfutalosine + H2O <=> Futalosine + Ammonia (R10695, EC 3.5.4.40). Catalysed by aminodeoxyfutalosine deaminase: F0344_08595.
4) Futalosine => Dehypoxanthine futalosine. Futalosine + H2O <=> Dehypoxanthine futalosine + Hypoxanthine (R08587, EC 3.2.2.26). Catalysed by futalosine hydrolase: F0344_15110.
5) Dehypoxanthine futalosine => Cyclic dehypoxanthine futalosine. Dehypoxanthine futalosine + S-Adenosyl-L-methionine <=> Cyclic dehypoxanthine futalosine + 5'-Deoxyadenosine + L-Methionine (R08588, EC 1.21.98.1). Catalysed by cyclic dehypoxanthinyl futalosine synthase: mqnC (F0344_14475).
6) Cyclic dehypoxanthine futalosine => 1,4-Dihydroxy-6-naphthoate. Cyclic dehypoxanthine futalosine <=> 1,4-Dihydroxy-6-naphthoate + Glycerone (R08589, EC 4.1.99.29). Catalysed by 5,8-dihydroxy-2-naphthoate synthase: F0344_15115.

[Further reactions]
- 4-Hydroxybenzoate + all-trans-Polyprenyl diphosphate => 4-Hydroxy-3-polyprenylbenzoate. all-trans-Polyprenyl diphosphate + 4-Hydroxybenzoate <=> 4-Hydroxy-3-polyprenylbenzoate + Diphosphate (R05000, EC 2.5.1.39). Catalysed by 4-hydroxybenzoate polyprenyltransferase: F0344_20800.
- 2-Methoxy-6-all-trans-polyprenyl-1,4-benzoquinol => 5-Methoxy-2-methyl-3-(all-trans-polyprenyl)benzene-1,4-diol. S-Adenosyl-L-methionine + 2-Methoxy-6-all-trans-polyprenyl-1,4-benzoquinol <=> S-Adenosyl-L-homocysteine + 5-Methoxy-2-methyl-3-(all-trans-polyprenyl)benzene-1,4-diol (R09737, EC 2.1.1.201). Catalysed by demethylmenaquinone methyltransferase / 2-methoxy-6-polyprenyl-1,4-benzoquinol methylase: F0344_14465.
- Demethylmenaquinol => Menaquinol. Demethylmenaquinol + S-Adenosyl-L-methionine <=> Menaquinol + S-Adenosyl-L-homocysteine (R09736, EC 2.1.1.163). Catalysed by demethylmenaquinone methyltransferase / 2-methoxy-6-polyprenyl-1,4-benzoquinol methylase: F0344_14465.
- 4-Hydroxy-3-polyprenylbenzoate => 2-Polyprenylphenol. 2-Polyprenylphenol + CO2 <=> 4-Hydroxy-3-polyprenylbenzoate (R04985, EC 4.1.1.98). Catalysed by 4-hydroxy-3-polyprenylbenzoate decarboxylase: F0344_20795; flavin prenyltransferase: F0344_20810.
- Phylloquinone => Phylloquinol. Phylloquinone + NADH + H+ <=> Phylloquinol + NAD+ (R03816, EC 1.6.5.2). Catalysed by NAD(P)H dehydrogenase (quinone): F0344_10650.
- Menaquinone => Menaquinol. Menaquinone + H+ + NADH <=> Menaquinol + NAD+ (R02964, EC 1.6.5.2). Catalysed by NAD(P)H dehydrogenase (quinone): F0344_10650.
- 3-(4-Hydroxyphenyl)pyruvate => Homogentisate. 3-(4-Hydroxyphenyl)pyruvate + Oxygen <=> Homogentisate + CO2 (R02521, EC 1.13.11.27). Catalysed by 4-hydroxyphenylpyruvate dioxygenase: hppD (F0344_22825).
- 2-Polyprenyl-6-methoxy-1,4-benzoquinone + S-Adenosyl-L-methionine <=> 2-Polyprenyl-3-methyl-6-methoxy-1,4-benzoquinone + S-Adenosyl-L-homocysteine (R08774). Catalysed by demethylmenaquinone methyltransferase / 2-methoxy-6-polyprenyl-1,4-benzoquinol methylase: F0344_14465.

[Compounds on the reference map, across all species]
L-Tyrosine; 4-Hydroxybenzoate; p-Coumaroyl-CoA; Chorismate; Geranyl diphosphate; Geranylgeranyl diphosphate; Ubiquinol; trans-Cinnamate; Homogentisate; 4-Coumarate; Menaquinone; Isochorismate; 3-(4-Hydroxyphenyl)pyruvate; Phylloquinone; alpha-Tocopherol; gamma-Tocopherol; 2-Succinylbenzoate; 4-Hydroxybenzoyl-CoA; 2-Succinylbenzoyl-CoA; Phylloquinol; 1,4-Dihydroxy-2-naphthoate; (R)-3-(4-Hydroxyphenyl)lactate; 4-(beta-D-Glucosyloxy)benzoate; all-trans-Nonaprenyl diphosphate; Phytyl diphosphate; 2-Polyprenylphenol; (1R,6R)-6-Hydroxy-2-succinylcyclohexa-2,4-diene-1-carboxylate; Menaquinol; all-trans-Polyprenyl diphosphate; 4-Hydroxy-3-polyprenylbenzoate; Vitamin K1 epoxide; Spirodilactone; Geranylhydroquinone; 2-Phytyl-1,4-naphthoquinone; delta-Tocopherol; beta-Tocopherol; alpha-Tocotrienol; beta-Tocotrienol; gamma-Tocotrienol; delta-Tocotrienol; 1,4-Dihydroxy-2-naphthoyl-CoA; 2-Methyl-6-phytylquinol; 2,3-Dimethyl-5-phytylquinol; 2-Succinyl-5-enolpyruvyl-6-hydroxy-3-cyclohexene-1-carboxylate; Plastoquinol-9; Futalosine; Dehypoxanthine futalosine; Cyclic dehypoxanthine futalosine; 1,4-Dihydroxy-6-naphthoate; Shikonin; 2-Polyprenyl-6-hydroxyphenol; 2-Polyprenyl-6-methoxyphenol; 3,4-Dihydroxy-5-polyprenylbenzoate; 3-Methoxy-4-hydroxy-5-polyprenylbenzoate; 2-Methyl-6-solanyl-1,4-benzoquinol; Geranyl-hydroxybenzoate; 3''-Hydroxy-geranylhydroquinone; Deoxyshikonin; Dihydroechinofuran; Dihydroshikonofuran; Demethylmenaquinol; 2-Methoxy-6-all-trans-polyprenyl-1,4-benzoquinol; 5-Methoxy-2-methyl-3-(all-trans-polyprenyl)benzene-1,4-diol; 2,3-Epoxymenaquinone; 6-Geranylgeranyl-2-methylbenzene-1,4-diol; 6-Geranylgeranyl-2,3-dimethylbenzene-1,4-diol; 3-[(1-Carboxyvinyl)oxy]benzoate; 6-Amino-6-deoxyfutalosine; Demethylphylloquinol; 3-Demethylubiquinol; 2-Carboxy-1,4-naphthoquinone

[Modules complete in this genome]
- Menaquinone biosynthesis, futalosine pathway (M00930)

[Related pathways]
- Oxidative phosphorylation; Phenylalanine, tyrosine and tryptophan biosynthesis; Terpenoid backbone biosynthesis
